Hopanoid biosynthesis in Cytobacillus kochii

Class: Secondary metabolite biosynthesis. Proteins placed by automatic annotation (unreviewed entries).

Other members. Genes: shc (CKF48_03415, A0A248TE67)
